# Aminobenzoate degradation - Aliiroseovarius crassostreae
KEGG pathway acro00627
Organism: Aliiroseovarius crassostreae (Prokaryotes > Bacteria > Alphaproteobacteria > Aliiroseovarius)
The steps and any description are KEGG's general ones. This genome's genes are matched to them by orthology.
Class: Metabolism > Xenobiotics biodegradation and metabolism

Reactions:
Phenol => 4-Hydroxybenzoate. 4-Hydroxybenzoate <=> Phenol + CO2 (R01238, EC 4.1.1.61). Catalysed by flavin prenyltransferase: K3J57_09975, K3J57_15335.
Benzamide => Benzoate. Benzamide + H2O <=> Benzoate + Ammonia (R05590, EC 3.5.1.4). Catalysed by amidase: K3J57_03820.
